One subsystem of AGORA 1.03 Staphylococcus caprae C87, a genome-scale metabolic model of Staphylococcus caprae C87: 9 reactions and 8 genes.

reaction | equation | compartment | EC | gene rule | PMID
acetyl-CoA C-acyltransferase (butanoyl-CoA) (r) | Acetyl-CoA + Butanoyl-CoA <=> 3-Oxohexanoyl-CoA + Coenzyme A | cytosol | 2.3.1.16, 2.3.1.9 | (g.1456.peg.809 or g.1456.peg.2088) or (g.1456.peg.809 or g.1456.peg.2088) | -
acetyl-CoA C-acyltransferase (hexanoyl-CoA) (r) | Acetyl-CoA + Hexanoyl-CoA (n-C6:0CoA) <=> 3-Oxooctanoyl-CoA + Coenzyme A | cytosol | 2.3.1.9 | g.1456.peg.2088 or g.1456.peg.809 | -
acetyl-CoA C-acyltransferase (octanoyl-CoA) (r) | Acetyl-CoA + Octanoyl-CoA (n-C8:0CoA) <=> 3-Oxodecanoyl-CoA + Coenzyme A | cytosol | 2.3.1.16, 2.3.1.9 | g.1456.peg.809 or g.1456.peg.2088 | -
acetyl-CoA C-acyltransferase (decanoyl-CoA) (r) | Acetyl-CoA + Decanoyl-CoA (n-C10:0CoA) <=> 3-Oxododecanoyl-CoA + Coenzyme A | cytosol | 2.3.1.9 | g.1456.peg.2088 or g.1456.peg.809 | -
acetyl-CoA C-acyltransferase (dodecanoyl-CoA) (r) | Acetyl-CoA + Dodecanoyl-CoA (n-C12:0CoA) <=> 3-Oxotetradecanoyl-CoA + Coenzyme A | cytosol | 2.3.1.16, 2.3.1.9 | g.1456.peg.2088 or g.1456.peg.809 | -
acetyl-CoA C-acyltransferase (tetradecanoyl-CoA) (r) | Acetyl-CoA + Tetradecanoyl-CoA (n-C14:0CoA) <=> 3-oxopalmitoyl-CoA(4-) + Coenzyme A | cytosol | 2.3.1.155, 2.3.1.16, 2.3.1.9 | g.1456.peg.2088 or g.1456.peg.809 | -
Acetyl Coenzyme A Carboxylase | Acetyl-CoA + ATP + Bicarbonate => ADP + proton + Malonyl-CoA + hydrogenphosphate | cytosol | 6.4.1.2 | g.1456.peg.485 or g.1456.peg.139 | -
Malonyl Coenzyme A-Acp Transacylase | acyl carrier protein + Malonyl-CoA <=> Coenzyme A + Malonyl-[acyl-carrier protein] | cytosol | 2.3.1.-, 2.3.1.0, 2.3.1.39 | g.1456.peg.2140 | -
Acetyl Coenzyme A Acp Transacylase | acyl carrier protein + Acetyl-CoA <=> Acetyl-ACP + Coenzyme A | cytosol | 2.3.1.-, 2.3.1.179, 2.3.1.180 | (g.1456.peg.1502 or g.1456.peg.1569) and g.1456.peg.1301 | -

Subsystem: Fatty acid oxidation